Galactose metabolism in Crenobacter caeni

Class: Carbohydrate metabolism. Proteins placed by automatic annotation (unreviewed entries).

Member: UDP-glucose 4-epimerase (EC 5.1.3.2). Genes: galE (GZH52_10970, A0A6B2KTL0)
  UDP-alpha-D-glucose = UDP-alpha-D-galactose [RHEA:22168]
